A KEGG organism pathway
Organism: Desulforhopalus glucosivorans 52FAK
Derived from the reference map by orthology, which does not show that the pathway is active here.
Only part of this genome's gene assignments is listed here.

## Reactions
Acetylene => Ethylene. Acetylene + Reduced ferredoxin + 2 H+ + ATP + H2O <=> Ethylene + Oxidized ferredoxin + ADP + Orthophosphate (R05496, EC 1.18.6.1). Catalysed by nitrogenase iron protein NifH: nifH (LA52FAK_44400).

This pathway is Chloroalkane and chloroalkene degradation - Desulforhopalus glucosivorans 52FAK.
KEGG pathway dgl00625
Class: Metabolism > Xenobiotics biodegradation and metabolism
